# LIAS
Organism: Homo sapiens
Modification: phosphorylation
Evidence: text mining, prediction, high-throughput screens or automatic expansion of pathway diagrams; not curated as such by hand; the effect may be indirect
Protein name: Lipoyl synthase, mitochondrial

Proteins and sites reported downstream:
EP300: Ser1834 [REACH; PMID 23792675]
JUN: Ser63 [REACH; PMID 22203739]
NOS3: Ser633 [REACH; PMID 26686737]
RELA: Ser276 [REACH; PMID 22203739]